Fatty acid biosynthesis in Companilactobacillus kimchiensis

Class: Lipid metabolism. Proteins placed by automatic annotation (unreviewed entries).

Other members. Genes: acpP (IV57_GL000312, A0A0R2LRH6)
